UDP-N-acetyl-alpha-D-glucosamine biosynthesis in Clostridium muellerianum

Class: Nucleotide-sugar biosynthesis. Proteins placed by automatic annotation (unreviewed entries).

Sub-pathway: UDP-N-acetyl-alpha-D-glucosamine from N-acetyl-alpha-D-glucosamine 1-phosphate
Step 1 of 1: UDP-N-acetylglucosamine diphosphorylase (EC 2.7.7.23); glucosamine-1-phosphate N-acetyltransferase (EC 2.3.1.157). Genes: glmU (HBE96_05510, A0A7Y0EEZ5)
  N-acetyl-alpha-D-glucosamine 1-phosphate + UTP + H(+) = UDP-N-acetyl-alpha-D-glucosamine + diphosphate [RHEA:13509]
  alpha-D-glucosamine 1-phosphate + acetyl-CoA = N-acetyl-alpha-D-glucosamine 1-phosphate + CoA + H(+) [RHEA:13725]
